Type V secretion system in Halapricum salinum CBA1105

Genome GCF_004799665.1 (Euryarchaeota); 1 of 4 orthologous groups present.

- Hia, Type Vc autotransporter adhesin, Ata/Hia family (COG5295): DV733_RS06115 (WP_049995591.1, 678 aa)
Not found in this genome: FhaC (COG2831), TamB (COG2911), EstA (COG5571)
